Novobiocin biosynthesis - Gluconobacter japonicus
KEGG pathway gjo00401
Organism: Gluconobacter japonicus (Prokaryotes > Bacteria > Alphaproteobacteria > Gluconobacter)
Derived from the reference map by orthology, which does not show that the pathway is active here.
Only part of this genome's gene assignments is listed here.
Class: Metabolism > Biosynthesis of other secondary metabolites

[Reactions]
- L-Tyrosine <=> 3-(4-Hydroxyphenyl)pyruvate. L-Tyrosine + 2-Oxoglutarate <=> 3-(4-Hydroxyphenyl)pyruvate + L-Glutamate (R00734, EC 2.6.1.9). Catalysed by histidinol-phosphate aminotransferase: hisC (ACQW08_09595).
